O-Antigen nucleotide sugar biosynthesis - Azospirillum thermophilum
KEGG pathway azz00541
Organism: Azospirillum thermophilum (Prokaryotes > Bacteria > Alphaproteobacteria > Azospirillum)
Projected from a reference pathway through KEGG orthologs, so not all of it need apply to this organism.
Class: Metabolism > Glycan biosynthesis and metabolism

dTDP-L-Rha biosynthesis, Glc-1P => dTDP-L-Rha (module M00793, complete in this genome)
(1) D-Glucose 1-phosphate => dTDP-glucose. dTTP + D-Glucose 1-phosphate <=> Diphosphate + dTDP-glucose (R02328, EC 2.7.7.24). Catalysed by glucose-1-phosphate thymidylyltransferase: rfbA (DEW08_29635).
(2) dTDP-glucose => dTDP-4-oxo-6-deoxy-D-glucose. dTDP-glucose <=> dTDP-4-oxo-6-deoxy-D-glucose + H2O (R06513, EC 4.2.1.46). Catalysed by dTDP-glucose 4,6-dehydratase: rfbB (DEW08_29645).
(3) dTDP-4-oxo-6-deoxy-D-glucose <=> dTDP-4-dehydro-beta-L-rhamnose (R06514, EC 5.1.3.13). Catalysed by dTDP-4-dehydrorhamnose 3,5-epimerase: rfbC (DEW08_29650).
(4) dTDP-4-dehydro-beta-L-rhamnose => dTDP-L-rhamnose. dTDP-L-rhamnose + NADP+ <=> dTDP-4-dehydro-beta-L-rhamnose + NADPH + H+ (R02777, EC 1.1.1.133). Catalysed by dTDP-4-dehydrorhamnose reductase: rfbD (DEW08_29640).

GDP-L-Fuc biosynthesis, GDP-Man => GDP-L-Fuc (module M01016, complete in this genome)
(1) GDP-mannose => GDP-4-dehydro-6-deoxy-D-mannose. GDP-mannose <=> GDP-4-dehydro-6-deoxy-D-mannose + H2O (R00888, EC 4.2.1.47). Catalysed by GDPmannose 4,6-dehydratase: DEW08_29655, gmd (DEW08_30230), DEW08_30235.
(2) GDP-4-dehydro-6-deoxy-D-mannose => GDP-L-fucose. GDP-L-fucose + NADP+ <=> GDP-4-dehydro-6-deoxy-D-mannose + NADPH + H+ (R05692, EC 1.1.1.271). Catalysed by GDP-L-fucose synthase: DEW08_08750, DEW08_29605.

ADP-LDmanHep biosynthesis, sedoheptulose-7P => ADP-LDmanHep (module M00064, partly present)
(1) Sedoheptulose 7-phosphate <=> D-glycero-beta-D-manno-Heptose 7-phosphate (R05645, EC 5.3.1.28). Catalysed by D-sedoheptulose 7-phosphate isomerase: gmhA (DEW08_29785).
(2) D-glycero-beta-D-manno-Heptose 7-phosphate => D-glycero-beta-D-manno-Heptose 1,7-bisphosphate. ATP + D-glycero-beta-D-manno-Heptose 7-phosphate <=> ADP + D-glycero-beta-D-manno-Heptose 1,7-bisphosphate (R05646, EC 2.7.1.167). Catalysed by D-beta-D-heptose 7-phosphate kinase / D-beta-D-heptose 1-phosphate adenosyltransferase: DEW08_29890.
(3) D-glycero-beta-D-manno-Heptose 1,7-bisphosphate => D-glycero-beta-D-manno-Heptose 1-phosphate. Reaction R05647. No gene is listed for this step.
(4) D-glycero-beta-D-manno-Heptose 1-phosphate => ADP-D-glycero-beta-D-manno-heptose. ATP + D-glycero-beta-D-manno-Heptose 1-phosphate <=> Diphosphate + ADP-D-glycero-beta-D-manno-heptose (R05644, EC 2.7.7.70). Catalysed by D-beta-D-heptose 7-phosphate kinase / D-beta-D-heptose 1-phosphate adenosyltransferase: DEW08_29890.
(5) ADP-D-glycero-beta-D-manno-heptose <=> ADP-L-glycero-beta-D-manno-heptose (R05176, EC 5.1.3.20). Catalysed by ADP-L-glycero-D-manno-heptose 6-epimerase: rfaD (DEW08_10995).

CMP-KDO biosynthesis, ribulose-5P => CMP-KDO (module M00063, partly present)
(1) D-Ribulose 5-phosphate <=> D-Arabinose 5-phosphate. D-Arabinose 5-phosphate <=> D-Ribulose 5-phosphate (R01530, EC 5.3.1.13). Catalysed by arabinose-5-phosphate isomerase: DEW08_08020.
(2) D-Arabinose 5-phosphate => 3-Deoxy-D-manno-octulosonate 8-phosphate. 3-Deoxy-D-manno-octulosonate 8-phosphate + Orthophosphate <=> Phosphoenolpyruvate + D-Arabinose 5-phosphate + H2O (R03254, EC 2.5.1.55). Catalysed by 2-dehydro-3-deoxyphosphooctonate aldolase (KDO 8-P synthase): DEW08_01910.
(3) 3-Deoxy-D-manno-octulosonate 8-phosphate => 3-Deoxy-D-manno-octulosonate. Reaction R03350. No gene is listed for this step.
(4) 3-Deoxy-D-manno-octulosonate => CMP-3-deoxy-D-manno-octulosonate. CTP + 3-Deoxy-D-manno-octulosonate <=> Diphosphate + CMP-3-deoxy-D-manno-octulosonate (R03351, EC 2.7.7.38). Catalysed by 3-deoxy-manno-octulosonate cytidylyltransferase (CMP-KDO synthetase): DEW08_15605.

GDP-DDmanHep biosynthesis, sedoheptulose-7P => GDP-DDmanHep (module M01028, partly present)
(1) Sedoheptulose 7-phosphate <=> D-glycero-alpha-D-manno-Heptose 7-phosphate (R09769, EC 5.3.1.28). Catalysed by D-sedoheptulose 7-phosphate isomerase: gmhA.
(2) D-glycero-alpha-D-manno-Heptose 7-phosphate => D-glycero-alpha-D-manno-Heptose 1,7-bisphosphate. D-glycero-alpha-D-manno-Heptose 7-phosphate + ATP <=> D-glycero-alpha-D-manno-Heptose 1,7-bisphosphate + ADP (R09770, EC 2.7.1.168). Catalysed by D-glycero-alpha-D-manno-heptose-7-phosphate kinase: DEW08_29825.
(3) D-glycero-alpha-D-manno-Heptose 1,7-bisphosphate => D-glycero-alpha-D-manno-Heptose 1-phosphate. Reaction R09771. No gene is listed for this step.
(4) D-glycero-alpha-D-manno-Heptose 1-phosphate => GDP-D-glycero-alpha-D-manno-heptose. Reaction R09772. No gene is listed for this step.

Further reactions
- UDP-N-acetyl-alpha-D-glucosamine => UDP-2-acetamido-2,6-dideoxy-beta-L-arabino-hexos-4-ulose. UDP-N-acetyl-alpha-D-glucosamine <=> UDP-2-acetamido-2,6-dideoxy-beta-L-arabino-hexos-4-ulose + H2O (R09697, EC 4.2.1.115). Catalysed by UDP-N-acetylglucosamine 4,6-dehydratase: pseB (DEW08_29750).
- UDP-glucose => UDP-glucuronate. UDP-glucose + H2O + 2 NAD+ <=> UDP-glucuronate + 2 NADH + 2 H+ (R00286, EC 1.1.1.22). Catalysed by UDPglucose 6-dehydrogenase: DEW08_02905, DEW08_30160.
- N-Acetyl-D-mannosamine 6-phosphate <=> N-Acetylneuraminate 9-phosphate. N-Acetylneuraminate 9-phosphate + Orthophosphate <=> N-Acetyl-D-mannosamine 6-phosphate + Phosphoenolpyruvate + H2O (R04435, EC 2.5.1.56). Catalysed by N-acetylneuraminate synthase: DEW08_29995.
- D-Glucose 1-phosphate <=> CDP-glucose. CTP + D-Glucose 1-phosphate <=> Diphosphate + CDP-glucose (R00956, EC 2.7.7.33). Catalysed by glucose-1-phosphate cytidylyltransferase: rfbF (DEW08_20715).
- CDP-3,6-dideoxy-D-glucose <=> CDP-3,6-dideoxy-D-mannose (R04266, EC 5.1.3.10). Catalysed by CDP-paratose 2-epimerase: DEW08_18670.
- UDP-N-acetyl-alpha-D-glucosamine => UDP-N-acetyl-2-amino-2-deoxy-D-glucuronate. UDP-N-acetyl-alpha-D-glucosamine + 2 NAD+ + H2O <=> UDP-N-acetyl-2-amino-2-deoxy-D-glucuronate + 2 NADH + 2 H+ (R00421, EC 1.1.1.136). Catalysed by UDP-N-acetyl-D-glucosamine dehydrogenase: DEW08_30120.
- N-Acetyl-D-mannosamine => N-Acetylneuraminate. N-Acetylneuraminate + Orthophosphate <=> N-Acetyl-D-mannosamine + Phosphoenolpyruvate + H2O (R01804, EC 2.5.1.56). Catalysed by N-acetylneuraminate synthase: DEW08_29995.
- GDP-4-dehydro-6-deoxy-D-mannose => GDP-4-dehydro-3,6-dideoxy-alpha-D-mannose. GDP-4-dehydro-6-deoxy-D-mannose + L-Glutamate <=> GDP-4-dehydro-3,6-dideoxy-alpha-D-mannose + 2-Oxoglutarate + Ammonia (R11409, EC 4.2.1.168). Catalysed by GDP-4-dehydro-6-deoxy-alpha-D-mannose 3-dehydratase: DEW08_29840.
- 2,4-Diacetamido-2,4,6-trideoxy-D-mannopyranose => N,N'-Diacetyllegionaminate. 2,4-Diacetamido-2,4,6-trideoxy-D-mannopyranose + Phosphoenolpyruvate + H2O <=> N,N'-Diacetyllegionaminate + Orthophosphate (R10304, EC 2.5.1.101). Catalysed by N,N'-diacetyllegionaminate synthase: neuB (DEW08_30050).
- D-Mannose 1-phosphate <=> GDP-mannose. GTP + D-Mannose 1-phosphate <=> Diphosphate + GDP-mannose (R00885, EC 2.7.7.13). Catalysed by mannose-1-phosphate guanylyltransferase / mannose-6-phosphate isomerase: cpsB (DEW08_20650), DEW08_29590.
- D-Glucose 1-phosphate <=> UDP-glucose. UTP + D-Glucose 1-phosphate <=> Diphosphate + UDP-glucose (R00289, EC 2.7.7.9). Catalysed by UTP--glucose-1-phosphate uridylyltransferase: galU (DEW08_02900).
- N-Acetyl-alpha-D-glucosamine 1-phosphate => UDP-N-acetyl-alpha-D-glucosamine. UTP + N-Acetyl-alpha-D-glucosamine 1-phosphate <=> Diphosphate + UDP-N-acetyl-alpha-D-glucosamine (R00416, EC 2.7.7.23). Catalysed by bifunctional UDP-N-acetylglucosamine pyrophosphorylase / glucosamine-1-phosphate N-acetyltransferase: glmU (DEW08_03135).

Other genes on the map
- DEW08_30030: flagellar modification protein

Modules complete in this genome
- dTDP-L-Rha biosynthesis, Glc-1P => dTDP-L-Rha (M00793)
- GDP-L-Fuc biosynthesis, GDP-Man => GDP-L-Fuc (M01016)
